Pathway: Glutathione metabolism - Amycolatopsis japonica
KEGG pathway aja00480
Organism: Amycolatopsis japonica (Prokaryotes > Bacteria > Actinomycetota > Amycolatopsis)
The steps and any description are KEGG's general ones. This genome's genes are matched to them by orthology.
Class: Metabolism > Metabolism of other amino acids

[Reactions]
- L-Glutamate => gamma-L-Glutamyl-L-cysteine. ATP + L-Glutamate + L-Cysteine <=> ADP + Orthophosphate + gamma-L-Glutamyl-L-cysteine (R00894, EC 6.3.2.2). Catalysed by glutamate---cysteine ligase: gshA (AJAP_20395); glutamate---cysteine ligase / carboxylate-amine ligase: AJAP_23320, AJAP_23355, AJAP_26740, AJAP_30145.
- 5-Oxoproline => L-Glutamate. ATP + 5-Oxoproline + 2 H2O <=> ADP + Orthophosphate + L-Glutamate (R00251, EC 3.5.2.9). Catalysed by 5-oxoprolinase (ATP-hydrolysing) subunit A: AJAP_03175.
- Glutathione => Glutathione disulfide. Hydrogen peroxide + 2 Glutathione <=> Glutathione disulfide + 2 H2O (R00274, EC 1.11.1.9). Catalysed by glutathione peroxidase: AJAP_08065.
- Glutathione => Cys-Gly + L-Glutamate. Glutathione + H2O <=> Cys-Gly + L-Glutamate (R00494, EC 3.4.19.13). Catalysed by gamma-glutamyltranspeptidase / glutathione hydrolase: AJAP_00540, ggt (AJAP_25065).
- Cys-Gly => Glycine + L-Cysteine. Cys-Gly + H2O <=> L-Cysteine + Glycine (R00899, EC 3.4.11.1, 3.4.11.2). Catalysed by leucyl aminopeptidase: pepA (AJAP_10705), AJAP_34355; aminopeptidase N: AJAP_19570, pepN (AJAP_29915).
- Glutathione + L-Amino acid => (5-L-Glutamyl)-L-amino acid + Cys-Gly. Glutathione + L-Amino acid <=> Cys-Gly + (5-L-Glutamyl)-L-amino acid (R01262, EC 2.3.2.2). Catalysed by gamma-glutamyltranspeptidase / glutathione hydrolase: AJAP_00540, ggt.
- R-S-Glutathione => R-S-Cysteinylglycine + L-Glutamate. R-S-Glutathione + H2O <=> R-S-Cysteinylglycine + L-Glutamate (R03916, EC 2.3.2.2). Catalysed by gamma-glutamyltranspeptidase / glutathione hydrolase: AJAP_00540, ggt.
- R-S-Cysteinylglycine => S-Substituted L-cysteine + Glycine. R-S-Cysteinylglycine + H2O <=> S-Substituted L-cysteine + Glycine (R04951, EC 3.4.11.1, 3.4.11.2). Catalysed by leucyl aminopeptidase: pepA, AJAP_34355; aminopeptidase N: AJAP_19570, pepN.
- NADP+ => NADPH. Isocitrate + NADP+ <=> 2-Oxoglutarate + CO2 + NADPH + H+ (R00267, EC 1.1.1.42). Catalysed by isocitrate dehydrogenase: icd (AJAP_35390).
- NADP+ => NADPH. 6-Phospho-D-gluconate + NADP+ <=> D-Ribulose 5-phosphate + CO2 + NADPH + H+ (R01528, EC 1.1.1.44). Catalysed by 6-phosphogluconate dehydrogenase: gnd (AJAP_00020), AJAP_37590.
- NADP+ => NADPH. beta-D-Glucose 6-phosphate + NADP+ <=> D-Glucono-1,5-lactone 6-phosphate + NADPH + H+ (R02736, EC 1.1.1.363, 1.1.1.49). Catalysed by glucose-6-phosphate 1-dehydrogenase: zwf (AJAP_24825).
- L-Ornithine => Putrescine. L-Ornithine <=> Putrescine + CO2 (R00670, EC 4.1.1.17). Catalysed by ornithine decarboxylase: AJAP_17080.
- Putrescine => Spermidine. S-Adenosylmethioninamine + Putrescine <=> 5'-Methylthioadenosine + Spermidine (R01920, EC 2.5.1.16). Catalysed by spermidine synthase: AJAP_17090.
- Cadaverine => Aminopropylcadaverine. S-Adenosylmethioninamine + Cadaverine <=> 5'-Methylthioadenosine + Aminopropylcadaverine (R08359, EC 2.5.1.16). Catalysed by spermidine synthase: AJAP_17090.
